# Cell cycle organisation > mitosis and meiosis > meiotic recombination > DNA strand exchange > RPA presynaptic filament assembly factor complex

Organism: Capsicum annuum
Source: MapMan bin assignment (PLAZA 5.0)

Cell cycle organisation > mitosis and meiosis > meiotic recombination > DNA strand exchange > RPA presynaptic filament assembly factor complex > component RPA1 (3):
- CAN.G1228.20
- CAN.G148.16
- CAN.G1427.10

Cell cycle organisation > mitosis and meiosis > meiotic recombination > DNA strand exchange > RPA presynaptic filament assembly factor complex > component RPA2 (2):
- CAN.G674.8
- CAN.G308.33

Cell cycle organisation > mitosis and meiosis > meiotic recombination > DNA strand exchange > RPA presynaptic filament assembly factor complex > component RPA3 (2):
- CAN.G397.61
- CAN.G128.111

Identifier: 13.3.5.4.4
Parent bin: Cell cycle organisation > mitosis and meiosis > meiotic recombination > DNA strand exchange
Child terms with annotated genes: Cell cycle organisation > mitosis and meiosis > meiotic recombination > DNA strand exchange > RPA presynaptic filament assembly factor complex > component RPA1 (3); Cell cycle organisation > mitosis and meiosis > meiotic recombination > DNA strand exchange > RPA presynaptic filament assembly factor complex > component RPA2 (2); Cell cycle organisation > mitosis and meiosis > meiotic recombination > DNA strand exchange > RPA presynaptic filament assembly factor complex > component RPA3 (2)
